A KEGG organism pathway
Organism: Acinetobacter vivianii (Prokaryotes > Bacteria > other Gammaproteobacteria > Acinetobacter)
Genes are placed on KEGG's reference pathway by orthology. The organism may not use every step.

Reaction sequence 1
1) Oxaloacetate => Phosphoenolpyruvate. GTP + Oxaloacetate <=> GDP + Phosphoenolpyruvate + CO2 (R00431, EC 4.1.1.32). Catalysed by phosphoenolpyruvate carboxykinase (GTP): LF296_13985. Alternatively: ITP + Oxaloacetate <=> IDP + Phosphoenolpyruvate + CO2 (R00726, EC 4.1.1.32). Catalysed by phosphoenolpyruvate carboxykinase (GTP): LF296_13985.
2) Phosphoenolpyruvate <=> 2-Phospho-D-glycerate. 2-Phospho-D-glycerate <=> Phosphoenolpyruvate + H2O (R00658, EC 4.2.1.11). Catalysed by enolase 1/2/3: eno (LF296_09320).
3) 2-Phospho-D-glycerate <=> 3-Phospho-D-glycerate (R01518, EC 5.4.2.12). Catalysed by 2,3-bisphosphoglycerate-independent phosphoglycerate mutase: gpmI (LF296_17230).
4) 3-Phospho-D-glycerate <=> 3-Phospho-D-glyceroyl phosphate. ATP + 3-Phospho-D-glycerate <=> ADP + 3-Phospho-D-glyceroyl phosphate (R01512, EC 2.7.2.3). Catalysed by phosphoglycerate kinase: LF296_06990.
5) 3-Phospho-D-glyceroyl phosphate <=> D-Glyceraldehyde 3-phosphate. D-Glyceraldehyde 3-phosphate + Orthophosphate + NAD+ <=> 3-Phospho-D-glyceroyl phosphate + NADH + H+ (R01061, EC 1.2.1.12). Catalysed by glyceraldehyde 3-phosphate dehydrogenase (phosphorylating): LF296_06435, LF296_13075.
6) D-Glyceraldehyde 3-phosphate <=> Glycerone phosphate (R01015, EC 5.3.1.1). Catalysed by triosephosphate isomerase (TIM): tpiA (LF296_16770).
7) Glycerone phosphate + D-Glyceraldehyde 3-phosphate <=> D-Fructose 1,6-bisphosphate. D-Fructose 1,6-bisphosphate <=> Glycerone phosphate + D-Glyceraldehyde 3-phosphate (R01068, EC 4.1.2.13). Catalysed by fructose-bisphosphate aldolase, class II: fba (LF296_09855).
8) D-Fructose 1,6-bisphosphate => D-Fructose 6-phosphate. D-Fructose 1,6-bisphosphate + H2O <=> D-Fructose 6-phosphate + Orthophosphate (R00762, EC 3.1.3.11). Catalysed by fructose-1,6-bisphosphatase I: LF296_06000.

Reaction sequence 2
1) Pyruvate + Thiamin diphosphate => 2-(alpha-Hydroxyethyl)thiamine diphosphate. Pyruvate + Thiamin diphosphate <=> 2-(alpha-Hydroxyethyl)thiamine diphosphate + CO2 (R00014, EC 1.2.4.1). Catalysed by pyruvate dehydrogenase E1 component: aceE (LF296_00785).
2) 2-(alpha-Hydroxyethyl)thiamine diphosphate + Enzyme N6-(lipoyl)lysine <=> [Dihydrolipoyllysine-residue acetyltransferase] S-acetyldihydrolipoyllysine + Thiamin diphosphate (R03270, EC 1.2.4.1). Catalysed by pyruvate dehydrogenase E1 component: aceE.
3) [Dihydrolipoyllysine-residue acetyltransferase] S-acetyldihydrolipoyllysine <=> Acetyl-CoA + Enzyme N6-(dihydrolipoyl)lysine. Acetyl-CoA + Enzyme N6-(dihydrolipoyl)lysine <=> CoA + [Dihydrolipoyllysine-residue acetyltransferase] S-acetyldihydrolipoyllysine (R02569, EC 2.3.1.12). Catalysed by pyruvate dehydrogenase E2 component (dihydrolipoyllysine-residue acetyltransferase): LF296_00790.
Alternative to steps 1-3: Pyruvate => Acetyl-CoA. Pyruvate + CoA + NAD+ <=> Acetyl-CoA + CO2 + NADH + H+ (R00209, EC 1.2.1.104). Catalysed by pyruvate dehydrogenase E1 component: aceE; dihydrolipoyl dehydrogenase: lpdA (LF296_14360); pyruvate dehydrogenase E2 component (dihydrolipoyllysine-residue acetyltransferase): LF296_00790.
4) Enzyme N6-(dihydrolipoyl)lysine <=> Enzyme N6-(lipoyl)lysine. Enzyme N6-(dihydrolipoyl)lysine + NAD+ <=> Enzyme N6-(lipoyl)lysine + NADH + H+ (R07618, EC 1.8.1.4). Catalysed by dihydrolipoyl dehydrogenase: lpdA.

Further reactions
alpha-D-Glucose 6-phosphate <=> D-Fructose 6-phosphate (R13199, EC 5.3.1.9). Catalysed by glucose-6-phosphate isomerase: pgi (LF296_17990).
alpha-D-Glucose 6-phosphate <=> beta-D-Glucose 6-phosphate (R02739, EC 5.3.1.9). Catalysed by glucose-6-phosphate isomerase: pgi.
alpha-D-Glucose 6-phosphate <=> beta-D-Fructose 6-phosphate (R02740, EC 5.3.1.9). Catalysed by glucose-6-phosphate isomerase: pgi.
Pyruvate <=> Phosphoenolpyruvate. ATP + Pyruvate + H2O <=> AMP + Phosphoenolpyruvate + Orthophosphate (R00199, EC 2.7.9.2). Catalysed by pyruvate, water dikinase: ppsA (LF296_06535).
Acetate => Acetyl-CoA. ATP + Acetate + CoA <=> AMP + Diphosphate + Acetyl-CoA (R00235, EC 6.2.1.1). Catalysed by acetyl-CoA synthetase: acs (LF296_00885), LF296_17840.
Acetaldehyde <=> Acetate. Acetaldehyde + NAD+ + H2O <=> Acetate + NADH + H+ (R00710, EC 1.2.1.3). Catalysed by aldehyde dehydrogenase (NAD+): LF296_04960.
Acetaldehyde <=> Acetate. Acetaldehyde + NADP+ + H2O <=> Acetate + NADPH + H+ (R00711, EC 1.2.1.-). Catalysed by aldehyde dehydrogenase: LF296_06645.
Ethanol <=> Acetaldehyde. Ethanol + NADP+ <=> Acetaldehyde + NADPH + H+ (R00746, EC 1.1.1.2). Catalysed by alcohol/geraniol dehydrogenase (NADP+): LF296_00245.
Ethanol <=> Acetaldehyde. Ethanol + NAD+ <=> Acetaldehyde + NADH + H+ (R00754, EC 1.1.1.1). Catalysed by alcohol dehydrogenase: LF296_07650, LF296_14465; S-(hydroxymethyl)glutathione dehydrogenase / alcohol dehydrogenase: LF296_09235.
D-Glucose 1-phosphate <=> alpha-D-Glucose 6-phosphate (R00959, EC 5.4.2.2). Catalysed by phosphomannomutase / phosphoglucomutase: LF296_04775.

Name of this pathway: Glycolysis / Gluconeogenesis - Acinetobacter vivianii
KEGG pathway aviv00010
Class: Metabolism > Carbohydrate metabolism

Glycolysis is the process of converting glucose into pyruvate and generating small amounts of ATP (energy) and NADH (reducing power). It is a central pathway that produces important precursor metabolites: six-carbon compounds of glucose-6P and fructose-6P and three-carbon compounds of glycerone-P, glyceraldehyde-3P, glycerate-3P, phosphoenolpyruvate, and pyruvate. Acetyl-CoA, another important precursor metabolite, is produced by oxidative decarboxylation of pyruvate. When the enzyme genes of this pathway are examined in completely sequenced genomes, the reaction steps of three-carbon compounds from glycerone-P to pyruvate form a conserved core module, which is found in almost all organisms and which sometimes contains operon structures in bacterial genomes. Gluconeogenesis is a synthesis pathway of glucose from noncarbohydrate precursors. It is essentially a reversal of glycolysis with minor variations of alternative paths.

Modules complete in this genome
Gluconeogenesis, oxaloacetate => fructose-6P (M00003)
Pyruvate oxidation, pyruvate => acetyl-CoA (M00307)
